Pentose phosphate pathway in Maribius THAF1

Genome GCF_009363795.1 (Alphaproteobacteria); 8 of 8 orthologous groups present.

- Zwf, Glucose-6-phosphate dehydrogenase (COG0364; EC 1.1.1.49): FIU81_RS05760 (WP_124112616.1, 484 aa)
  D-glucose 6-phosphate + NADP(+) = 6-phospho-D-glucono-1,5-lactone + NADPH + H(+)
- Pgl, 6-phosphogluconolactonase (COG0363; EC 3.1.1.31): FIU81_RS05765 (WP_124112617.1, 221 aa)
  6-phospho-D-glucono-1,5-lactone + H2O = 6-phospho-D-gluconate + H(+)
- Gnd, 6-phosphogluconate dehydrogenase (COG0362; EC 1.1.1.44): FIU81_RS09640 (WP_124111741.1, 465 aa)
  6-phospho-D-gluconate + NADP(+) = D-ribulose 5-phosphate + CO2 + NADPH
- Rpe, Ribulose-5-phosphate 3-epimerase (COG0036; EC 5.1.3.1): FIU81_RS04520 (WP_124112309.1, 228 aa)
  D-ribulose 5-phosphate = D-xylulose 5-phosphate
- RpiA, Ribose 5-phosphate isomerase A (COG0120; EC 5.3.1.6): FIU81_RS01945 (WP_124110945.1, 262 aa)
  aldehydo-D-ribose 5-phosphate = D-ribulose 5-phosphate
- RpiB, Ribose 5-phosphate isomerase B (COG0698; EC 5.3.1.6): FIU81_RS06150 (WP_124112686.1, 144 aa)
  aldehydo-D-ribose 5-phosphate = D-ribulose 5-phosphate
- TktA, Transketolase (COG0021; EC 2.2.1.1): FIU81_RS05805 (WP_124112624.1, 671 aa), FIU81_RS13195 (WP_124110630.1, 647 aa)
  D-sedoheptulose 7-phosphate + D-glyceraldehyde 3-phosphate = aldehydo-D-ribose 5-phosphate + D-xylulose 5-phosphate
- TalB, Transaldolase (COG0176; EC 2.2.1.2): FIU81_RS07945 (WP_124113116.1, 309 aa)
  D-sedoheptulose 7-phosphate + D-glyceraldehyde 3-phosphate = D-erythrose 4-phosphate + beta-D-fructose 6-phosphate
